Organism: Macaca mulatta

Ligands in cell-cell communication lists:
PTH: listed by ConnectomeDB2025; inferred from the human pair; PMID 7797535, 9482662
PTH2: listed by ConnectomeDB2025; inferred from the human pair; PMID 10854439, 11159842, 11602681
PTHLH: listed by ConnectomeDB2025; inferred from the human pair; PMID 8702701

Receptor: PTH2R